Phytohormone action > ethylene > perception and signal transduction > receptor regulatory factor (TRP1)
Triticum turgidum, MapMan bin assignment (PLAZA 5.0)

Identifier: 11.5.2.3
Parent bin: Phytohormone action > ethylene > perception and signal transduction

Genes assigned to this bin (2):
- TRITD5Av1G187350
- TRITD5Bv1G177050
